L-homocysteine biosynthesis in Acidihalobacter yilgarnensis

Class: Amino-acid biosynthesis. Proteins placed by automatic annotation (unreviewed entries).

Sub-pathway: L-homocysteine from S-adenosyl-L-homocysteine
Step 1 of 1: adenosylhomocysteinase (EC 3.13.2.1). Genes: ahcY (BI364_01445, A0A1D8IK60)
  S-adenosyl-L-homocysteine + H2O = L-homocysteine + adenosine [RHEA:21708]
